Betaine biosynthesis via choline pathway in Blastomyces percursus

Class: Amine and polyamine biosynthesis. Proteins placed by automatic annotation (unreviewed entries).

Sub-pathway: betaine aldehyde from choline (monooxygenase route)
Step 1 of 1: choline monooxygenase (EC 1.14.15.7). Genes: ACJ73_03038 (A0A1J9QAV9), ACJ73_08319 (A0A1J9QJH5)
  choline + 2 reduced [2Fe-2S]-[ferredoxin] + O2 + 2 H(+) = betaine aldehyde hydrate + 2 oxidized [2Fe-2S]-[ferredoxin] + H2O [RHEA:17769]
